Glyoxylate cycle in Paraburkholderia ultramafica

Class: Carbohydrate metabolism. Proteins placed by automatic annotation (unreviewed entries).

Sub-pathway: (S)-malate from isocitrate
Step 2 of 2: malate synthase (EC 2.3.3.9). Genes: glcB_1 (LMG28614_00941, A0A6S7AWC5), aceB (LMG28614_00777, A0A6S7AWD1), glcB_2 (LMG28614_03542, A0A6S7D053)
  glyoxylate + acetyl-CoA + H2O = (S)-malate + CoA + H(+) [RHEA:18181]
